Organism: Streptomyces fulvorobeus. Proteins placed by automatic annotation (unreviewed entries).

Member: molybdopterin molybdotransferase (EC 2.10.1.1). Genes: Sfulv_24720 (A0A7J0C595), Sfulv_29600 (A0A7J0C6T8)
  adenylyl-molybdopterin + molybdate = Mo-molybdopterin + AMP + H(+) [RHEA:35047]
Member: GTP 3',8-cyclase (EC 4.1.99.22). Genes: moaA (Sfulv_11460, A0A7J0C1E1)
  GTP + AH2 + S-adenosyl-L-methionine = (8S)-3',8-cyclo-7,8-dihydroguanosine 5'-triphosphate + 5'-deoxyadenosine + L-methionine + A + H(+) [RHEA:49576]
Member: cyclic pyranopterin monophosphate synthase (EC 4.6.1.17). Genes: moaC (Sfulv_24710, A0A7J0C5B0)
  (8S)-3',8-cyclo-7,8-dihydroguanosine 5'-triphosphate = cyclic pyranopterin phosphate + diphosphate [RHEA:49580]
Other members. Genes: Sfulv_24700 (A0A7J0C5B6)

Pathway: molybdopterin biosynthesis (cofactor biosynthesis) in Streptomyces fulvorobeus.
